L-phenylalanine biosynthesis II

Organism: Thellungiella parvula
Source: TparvulaCyc enzyme list, placed on PMN pathways by enzyme name (computationally predicted pathway/genome database)

Steps:
1. chorismate => prephenate (EC 5.4.99.5; CHORISMATEMUT-RXN)
   enzyme: chorismate mutase, encoded by TP6G32600, TP5G24420, TP2G17810
2. prephenate + L-glutamate <=> L-arogenate + 2-oxoglutarate (EC 2.6.1.79; PREPHENATE-TRANSAMINE-RXN)
   no enzyme is linked to this step in the database
3. H+ + L-arogenate => CO2 + H2O + L-phenylalanine (EC 4.2.1.91; CARBOXYCYCLOHEXADIENYL-DEHYDRATASE-RXN)
   enzyme: arogenate dehydratase, encoded by TP6G22710, TP4G10660, TP5G16460, TP1G10420, TP3G06570

Genes (8): TP6G32600, TP5G24420, TP2G17810, TP6G22710, TP4G10660, TP5G16460, TP1G10420, TP3G06570

Identifier: PWY-3462
Pathway class: L-phenylalanine Biosynthesis
Part of: superpathway of L-phenylalanine and L-tyrosine biosynthesis
Evidence in the reference record: computational

Summary (from the reference record of this pathway):
The three aromatic amino acids, tryptophan, tyrosine, and phenylalanine, derived from the common precursor chorismate, are not only constituents of proteins but also precursors of many secondary metabolites found in plants. There are two possible routes to synthesize phenylalanine from the intermediate prephenate: via arogenate by the activity of prephenate aminotransferase or via phenylpyruvate by the activity of prephenate dehydratase. The phenylpyruvate route has been confirmed in many microorganisms including E.coli and yeast. However, compiling evidence suggests that many plants employ the arogenate route. There is so far no evidence for the phenylpyruvate route in plants. Prephenate dehydratase has never been detected in any plants. Yet, the two alternative routes have been reported co-exist in many microorganisms. Arogenate is the branch-point and the immediate precursor for the synthesis of both tyrosine and phenylalanine. Arogenate dehydratase is the key enzyme channeling arogenate towards phenylalanine synthesis. Its activity is strongly feedback inhibited by phenylalanine.
